Organism: Trifolium pratense
Source: PlantRegMap
Method: promoter scan with the factor's binding motif, no further support

Genes with the motif in their promoter (1036):
Tp57577_TGAC_v2_gene10034, Tp57577_TGAC_v2_gene10086, Tp57577_TGAC_v2_gene10111, Tp57577_TGAC_v2_gene10145, Tp57577_TGAC_v2_gene10175, Tp57577_TGAC_v2_gene10207, Tp57577_TGAC_v2_gene10209, Tp57577_TGAC_v2_gene10228, Tp57577_TGAC_v2_gene10276, Tp57577_TGAC_v2_gene10281, Tp57577_TGAC_v2_gene10288, Tp57577_TGAC_v2_gene10506, Tp57577_TGAC_v2_gene10595, Tp57577_TGAC_v2_gene10652, Tp57577_TGAC_v2_gene10664, Tp57577_TGAC_v2_gene10745, Tp57577_TGAC_v2_gene10755, Tp57577_TGAC_v2_gene10791, Tp57577_TGAC_v2_gene10792, Tp57577_TGAC_v2_gene10821, Tp57577_TGAC_v2_gene1089, Tp57577_TGAC_v2_gene10914, Tp57577_TGAC_v2_gene10917, Tp57577_TGAC_v2_gene10968, Tp57577_TGAC_v2_gene11025,
Tp57577_TGAC_v2_gene11035, Tp57577_TGAC_v2_gene11063, Tp57577_TGAC_v2_gene11127, Tp57577_TGAC_v2_gene11261, Tp57577_TGAC_v2_gene11293, Tp57577_TGAC_v2_gene11352, Tp57577_TGAC_v2_gene11378, Tp57577_TGAC_v2_gene11419, Tp57577_TGAC_v2_gene11426, Tp57577_TGAC_v2_gene11492, Tp57577_TGAC_v2_gene11582, Tp57577_TGAC_v2_gene11591, Tp57577_TGAC_v2_gene11619, Tp57577_TGAC_v2_gene11621, Tp57577_TGAC_v2_gene11655, Tp57577_TGAC_v2_gene1166, Tp57577_TGAC_v2_gene11737, Tp57577_TGAC_v2_gene11742, Tp57577_TGAC_v2_gene11755, Tp57577_TGAC_v2_gene11793, Tp57577_TGAC_v2_gene11802, Tp57577_TGAC_v2_gene11828, Tp57577_TGAC_v2_gene11866, Tp57577_TGAC_v2_gene11874, Tp57577_TGAC_v2_gene11959,
Tp57577_TGAC_v2_gene12032, Tp57577_TGAC_v2_gene12144, Tp57577_TGAC_v2_gene1215, Tp57577_TGAC_v2_gene12161, Tp57577_TGAC_v2_gene12184, Tp57577_TGAC_v2_gene12195, Tp57577_TGAC_v2_gene12255, Tp57577_TGAC_v2_gene12264, Tp57577_TGAC_v2_gene1232, Tp57577_TGAC_v2_gene12361, Tp57577_TGAC_v2_gene12364, Tp57577_TGAC_v2_gene12420, Tp57577_TGAC_v2_gene12439, Tp57577_TGAC_v2_gene12461, Tp57577_TGAC_v2_gene12502, Tp57577_TGAC_v2_gene12505, Tp57577_TGAC_v2_gene12510, Tp57577_TGAC_v2_gene1254, Tp57577_TGAC_v2_gene12546, Tp57577_TGAC_v2_gene12610, Tp57577_TGAC_v2_gene1279, Tp57577_TGAC_v2_gene12805, Tp57577_TGAC_v2_gene12821, Tp57577_TGAC_v2_gene12872, Tp57577_TGAC_v2_gene1290,
Tp57577_TGAC_v2_gene12905, Tp57577_TGAC_v2_gene12936, Tp57577_TGAC_v2_gene12968, Tp57577_TGAC_v2_gene1299, Tp57577_TGAC_v2_gene12992, Tp57577_TGAC_v2_gene13033, Tp57577_TGAC_v2_gene13112, Tp57577_TGAC_v2_gene13132, Tp57577_TGAC_v2_gene13167, Tp57577_TGAC_v2_gene13209, Tp57577_TGAC_v2_gene13276, Tp57577_TGAC_v2_gene13298, Tp57577_TGAC_v2_gene13347, Tp57577_TGAC_v2_gene13353, Tp57577_TGAC_v2_gene13354, Tp57577_TGAC_v2_gene13415, Tp57577_TGAC_v2_gene1346, Tp57577_TGAC_v2_gene13476, Tp57577_TGAC_v2_gene13478, Tp57577_TGAC_v2_gene13504, Tp57577_TGAC_v2_gene13508, Tp57577_TGAC_v2_gene13509, Tp57577_TGAC_v2_gene13562, Tp57577_TGAC_v2_gene136, Tp57577_TGAC_v2_gene13630,
Tp57577_TGAC_v2_gene13739, Tp57577_TGAC_v2_gene1376, Tp57577_TGAC_v2_gene13797, Tp57577_TGAC_v2_gene1388, Tp57577_TGAC_v2_gene13913, Tp57577_TGAC_v2_gene14003, Tp57577_TGAC_v2_gene14042, Tp57577_TGAC_v2_gene14062, Tp57577_TGAC_v2_gene14064, Tp57577_TGAC_v2_gene14088, Tp57577_TGAC_v2_gene14116, Tp57577_TGAC_v2_gene14173, Tp57577_TGAC_v2_gene14204, Tp57577_TGAC_v2_gene14235, Tp57577_TGAC_v2_gene14244, Tp57577_TGAC_v2_gene14278, Tp57577_TGAC_v2_gene14375, Tp57577_TGAC_v2_gene14423, Tp57577_TGAC_v2_gene14444, Tp57577_TGAC_v2_gene14531, Tp57577_TGAC_v2_gene14588, Tp57577_TGAC_v2_gene14611, Tp57577_TGAC_v2_gene14615, Tp57577_TGAC_v2_gene14634, Tp57577_TGAC_v2_gene14677,
Tp57577_TGAC_v2_gene14701, Tp57577_TGAC_v2_gene14722, Tp57577_TGAC_v2_gene14751, Tp57577_TGAC_v2_gene14784, Tp57577_TGAC_v2_gene14805, Tp57577_TGAC_v2_gene14841, Tp57577_TGAC_v2_gene14846, Tp57577_TGAC_v2_gene14855, Tp57577_TGAC_v2_gene14864, Tp57577_TGAC_v2_gene14865, Tp57577_TGAC_v2_gene14888, Tp57577_TGAC_v2_gene149, Tp57577_TGAC_v2_gene14978, Tp57577_TGAC_v2_gene1501, Tp57577_TGAC_v2_gene15064, Tp57577_TGAC_v2_gene15066, Tp57577_TGAC_v2_gene15088, Tp57577_TGAC_v2_gene15102, Tp57577_TGAC_v2_gene15117, Tp57577_TGAC_v2_gene1512, Tp57577_TGAC_v2_gene15128, Tp57577_TGAC_v2_gene15200, Tp57577_TGAC_v2_gene15244, Tp57577_TGAC_v2_gene15256, Tp57577_TGAC_v2_gene15327,
Tp57577_TGAC_v2_gene15341, Tp57577_TGAC_v2_gene15381, Tp57577_TGAC_v2_gene1546, Tp57577_TGAC_v2_gene15463, Tp57577_TGAC_v2_gene1548, Tp57577_TGAC_v2_gene15488, Tp57577_TGAC_v2_gene155, Tp57577_TGAC_v2_gene15552, Tp57577_TGAC_v2_gene15560, Tp57577_TGAC_v2_gene15568, Tp57577_TGAC_v2_gene15572, Tp57577_TGAC_v2_gene15580, Tp57577_TGAC_v2_gene15619, Tp57577_TGAC_v2_gene15627, Tp57577_TGAC_v2_gene15641, Tp57577_TGAC_v2_gene15673, Tp57577_TGAC_v2_gene15704, Tp57577_TGAC_v2_gene15739, Tp57577_TGAC_v2_gene15752, Tp57577_TGAC_v2_gene15802, Tp57577_TGAC_v2_gene1587, Tp57577_TGAC_v2_gene15877, Tp57577_TGAC_v2_gene15879, Tp57577_TGAC_v2_gene15885, Tp57577_TGAC_v2_gene16012,
Tp57577_TGAC_v2_gene16032, Tp57577_TGAC_v2_gene1606, Tp57577_TGAC_v2_gene16094, Tp57577_TGAC_v2_gene161, Tp57577_TGAC_v2_gene16101, Tp57577_TGAC_v2_gene16110, Tp57577_TGAC_v2_gene16118, Tp57577_TGAC_v2_gene16143, Tp57577_TGAC_v2_gene16249, Tp57577_TGAC_v2_gene16303, Tp57577_TGAC_v2_gene16321, Tp57577_TGAC_v2_gene16345, Tp57577_TGAC_v2_gene16346, Tp57577_TGAC_v2_gene16445, Tp57577_TGAC_v2_gene16464, Tp57577_TGAC_v2_gene16500, Tp57577_TGAC_v2_gene16532, Tp57577_TGAC_v2_gene16550, Tp57577_TGAC_v2_gene16568, Tp57577_TGAC_v2_gene16659, Tp57577_TGAC_v2_gene16680, Tp57577_TGAC_v2_gene16758, Tp57577_TGAC_v2_gene16812, Tp57577_TGAC_v2_gene16813, Tp57577_TGAC_v2_gene16823,
Tp57577_TGAC_v2_gene16890, Tp57577_TGAC_v2_gene16902, Tp57577_TGAC_v2_gene16919, Tp57577_TGAC_v2_gene1694, Tp57577_TGAC_v2_gene17014, Tp57577_TGAC_v2_gene17026, Tp57577_TGAC_v2_gene17055, Tp57577_TGAC_v2_gene17130, Tp57577_TGAC_v2_gene17150, Tp57577_TGAC_v2_gene17158, Tp57577_TGAC_v2_gene17202, Tp57577_TGAC_v2_gene1732, Tp57577_TGAC_v2_gene1735, Tp57577_TGAC_v2_gene17404, Tp57577_TGAC_v2_gene1742, Tp57577_TGAC_v2_gene17448, Tp57577_TGAC_v2_gene17487, Tp57577_TGAC_v2_gene17510, Tp57577_TGAC_v2_gene17537, Tp57577_TGAC_v2_gene17572, Tp57577_TGAC_v2_gene17598, Tp57577_TGAC_v2_gene176, Tp57577_TGAC_v2_gene17630, Tp57577_TGAC_v2_gene17642, Tp57577_TGAC_v2_gene17643,
Tp57577_TGAC_v2_gene17653, Tp57577_TGAC_v2_gene17660, Tp57577_TGAC_v2_gene1771, Tp57577_TGAC_v2_gene17853, Tp57577_TGAC_v2_gene17984, Tp57577_TGAC_v2_gene18004, Tp57577_TGAC_v2_gene18005, Tp57577_TGAC_v2_gene18022, Tp57577_TGAC_v2_gene18052, Tp57577_TGAC_v2_gene18125, Tp57577_TGAC_v2_gene1813, Tp57577_TGAC_v2_gene18135, Tp57577_TGAC_v2_gene18148, Tp57577_TGAC_v2_gene18237, Tp57577_TGAC_v2_gene18259, Tp57577_TGAC_v2_gene18320, Tp57577_TGAC_v2_gene18353, Tp57577_TGAC_v2_gene18372, Tp57577_TGAC_v2_gene18376, Tp57577_TGAC_v2_gene18476, Tp57577_TGAC_v2_gene18507, Tp57577_TGAC_v2_gene18525, Tp57577_TGAC_v2_gene18562, Tp57577_TGAC_v2_gene18573, Tp57577_TGAC_v2_gene18596,
Tp57577_TGAC_v2_gene18620, Tp57577_TGAC_v2_gene18640, Tp57577_TGAC_v2_gene18653, Tp57577_TGAC_v2_gene18695, Tp57577_TGAC_v2_gene18798, Tp57577_TGAC_v2_gene18831, Tp57577_TGAC_v2_gene1887, Tp57577_TGAC_v2_gene18880, Tp57577_TGAC_v2_gene18882, Tp57577_TGAC_v2_gene18912, Tp57577_TGAC_v2_gene18949, Tp57577_TGAC_v2_gene1908, Tp57577_TGAC_v2_gene19151, Tp57577_TGAC_v2_gene19163, Tp57577_TGAC_v2_gene19209, Tp57577_TGAC_v2_gene19220, Tp57577_TGAC_v2_gene19223, Tp57577_TGAC_v2_gene19230, Tp57577_TGAC_v2_gene19258, Tp57577_TGAC_v2_gene19285, Tp57577_TGAC_v2_gene19340, Tp57577_TGAC_v2_gene19395, Tp57577_TGAC_v2_gene1941, Tp57577_TGAC_v2_gene19502, Tp57577_TGAC_v2_gene1953,
Tp57577_TGAC_v2_gene19715, Tp57577_TGAC_v2_gene19784, Tp57577_TGAC_v2_gene19815, Tp57577_TGAC_v2_gene19824, Tp57577_TGAC_v2_gene19891, Tp57577_TGAC_v2_gene19923, Tp57577_TGAC_v2_gene19928, Tp57577_TGAC_v2_gene19948, Tp57577_TGAC_v2_gene19968, Tp57577_TGAC_v2_gene20, Tp57577_TGAC_v2_gene20093, Tp57577_TGAC_v2_gene20395, Tp57577_TGAC_v2_gene20404, Tp57577_TGAC_v2_gene20424, Tp57577_TGAC_v2_gene20477, Tp57577_TGAC_v2_gene20486, Tp57577_TGAC_v2_gene20602, Tp57577_TGAC_v2_gene2062, Tp57577_TGAC_v2_gene20689, Tp57577_TGAC_v2_gene207, Tp57577_TGAC_v2_gene20703, Tp57577_TGAC_v2_gene20773, Tp57577_TGAC_v2_gene20777, Tp57577_TGAC_v2_gene20786, Tp57577_TGAC_v2_gene20827,
Tp57577_TGAC_v2_gene20851, Tp57577_TGAC_v2_gene20867, Tp57577_TGAC_v2_gene20888, Tp57577_TGAC_v2_gene20895, Tp57577_TGAC_v2_gene20984, Tp57577_TGAC_v2_gene21030, Tp57577_TGAC_v2_gene21136, Tp57577_TGAC_v2_gene21157, Tp57577_TGAC_v2_gene21175, Tp57577_TGAC_v2_gene21190, Tp57577_TGAC_v2_gene21194, Tp57577_TGAC_v2_gene2120, Tp57577_TGAC_v2_gene21202, Tp57577_TGAC_v2_gene21204, Tp57577_TGAC_v2_gene21209, Tp57577_TGAC_v2_gene21239, Tp57577_TGAC_v2_gene21265, Tp57577_TGAC_v2_gene21323, Tp57577_TGAC_v2_gene21386, Tp57577_TGAC_v2_gene21438, Tp57577_TGAC_v2_gene21464, Tp57577_TGAC_v2_gene21469, Tp57577_TGAC_v2_gene2152, Tp57577_TGAC_v2_gene2165, Tp57577_TGAC_v2_gene2166,
Tp57577_TGAC_v2_gene218, Tp57577_TGAC_v2_gene21897, Tp57577_TGAC_v2_gene21953, Tp57577_TGAC_v2_gene2199, Tp57577_TGAC_v2_gene22009, Tp57577_TGAC_v2_gene22057, Tp57577_TGAC_v2_gene22089, Tp57577_TGAC_v2_gene22107, Tp57577_TGAC_v2_gene22139, Tp57577_TGAC_v2_gene22145, Tp57577_TGAC_v2_gene22178, Tp57577_TGAC_v2_gene22189, Tp57577_TGAC_v2_gene22341, Tp57577_TGAC_v2_gene22404, Tp57577_TGAC_v2_gene2249, Tp57577_TGAC_v2_gene22512, Tp57577_TGAC_v2_gene22519, Tp57577_TGAC_v2_gene22575, Tp57577_TGAC_v2_gene22618, Tp57577_TGAC_v2_gene22647, Tp57577_TGAC_v2_gene22652, Tp57577_TGAC_v2_gene22728, Tp57577_TGAC_v2_gene2274, Tp57577_TGAC_v2_gene22767, Tp57577_TGAC_v2_gene22806,
Tp57577_TGAC_v2_gene2283, Tp57577_TGAC_v2_gene22845, Tp57577_TGAC_v2_gene22863, Tp57577_TGAC_v2_gene22866, Tp57577_TGAC_v2_gene22889, Tp57577_TGAC_v2_gene22895, Tp57577_TGAC_v2_gene22913, Tp57577_TGAC_v2_gene22986, Tp57577_TGAC_v2_gene23024, Tp57577_TGAC_v2_gene23029, Tp57577_TGAC_v2_gene23060, Tp57577_TGAC_v2_gene2322, Tp57577_TGAC_v2_gene23263, Tp57577_TGAC_v2_gene23284, Tp57577_TGAC_v2_gene23312, Tp57577_TGAC_v2_gene23331, Tp57577_TGAC_v2_gene23358, Tp57577_TGAC_v2_gene23378, Tp57577_TGAC_v2_gene23385, Tp57577_TGAC_v2_gene23482, Tp57577_TGAC_v2_gene23541, Tp57577_TGAC_v2_gene23587, Tp57577_TGAC_v2_gene23605, Tp57577_TGAC_v2_gene23616, Tp57577_TGAC_v2_gene2369,
Tp57577_TGAC_v2_gene23700, Tp57577_TGAC_v2_gene23729, Tp57577_TGAC_v2_gene23758, Tp57577_TGAC_v2_gene23767, Tp57577_TGAC_v2_gene23806, Tp57577_TGAC_v2_gene23830, Tp57577_TGAC_v2_gene23832, Tp57577_TGAC_v2_gene23836, Tp57577_TGAC_v2_gene23857, Tp57577_TGAC_v2_gene23871, Tp57577_TGAC_v2_gene23931, Tp57577_TGAC_v2_gene23972, Tp57577_TGAC_v2_gene23985, Tp57577_TGAC_v2_gene24000, Tp57577_TGAC_v2_gene24019, Tp57577_TGAC_v2_gene24047, Tp57577_TGAC_v2_gene24065, Tp57577_TGAC_v2_gene24071, Tp57577_TGAC_v2_gene24109, Tp57577_TGAC_v2_gene24126, Tp57577_TGAC_v2_gene24223, Tp57577_TGAC_v2_gene24237, Tp57577_TGAC_v2_gene24315, Tp57577_TGAC_v2_gene24366, Tp57577_TGAC_v2_gene24380,
Tp57577_TGAC_v2_gene24522, Tp57577_TGAC_v2_gene24565, Tp57577_TGAC_v2_gene24568, Tp57577_TGAC_v2_gene24586, Tp57577_TGAC_v2_gene2460, Tp57577_TGAC_v2_gene2461, Tp57577_TGAC_v2_gene24623, Tp57577_TGAC_v2_gene24675, Tp57577_TGAC_v2_gene24723, Tp57577_TGAC_v2_gene24744, Tp57577_TGAC_v2_gene24821, Tp57577_TGAC_v2_gene24858, Tp57577_TGAC_v2_gene24876, Tp57577_TGAC_v2_gene24924, Tp57577_TGAC_v2_gene24931, Tp57577_TGAC_v2_gene24964, Tp57577_TGAC_v2_gene2499, Tp57577_TGAC_v2_gene24996, Tp57577_TGAC_v2_gene24997, Tp57577_TGAC_v2_gene25040, Tp57577_TGAC_v2_gene25084, Tp57577_TGAC_v2_gene25106, Tp57577_TGAC_v2_gene25165, Tp57577_TGAC_v2_gene25181, Tp57577_TGAC_v2_gene25234,
Tp57577_TGAC_v2_gene25238, Tp57577_TGAC_v2_gene25246, Tp57577_TGAC_v2_gene25459, Tp57577_TGAC_v2_gene25532, Tp57577_TGAC_v2_gene25539, Tp57577_TGAC_v2_gene2554, Tp57577_TGAC_v2_gene25546, Tp57577_TGAC_v2_gene25583, Tp57577_TGAC_v2_gene25606, Tp57577_TGAC_v2_gene25610, Tp57577_TGAC_v2_gene25794, Tp57577_TGAC_v2_gene25826, Tp57577_TGAC_v2_gene25845, Tp57577_TGAC_v2_gene25891, Tp57577_TGAC_v2_gene25922, Tp57577_TGAC_v2_gene25982, Tp57577_TGAC_v2_gene26096, Tp57577_TGAC_v2_gene26110, Tp57577_TGAC_v2_gene26181, Tp57577_TGAC_v2_gene262, Tp57577_TGAC_v2_gene26213, Tp57577_TGAC_v2_gene26293, Tp57577_TGAC_v2_gene26297, Tp57577_TGAC_v2_gene26350, Tp57577_TGAC_v2_gene26355,
Tp57577_TGAC_v2_gene26360, Tp57577_TGAC_v2_gene26438, Tp57577_TGAC_v2_gene26445, Tp57577_TGAC_v2_gene26447, Tp57577_TGAC_v2_gene26509, Tp57577_TGAC_v2_gene2651, Tp57577_TGAC_v2_gene26552, Tp57577_TGAC_v2_gene26600, Tp57577_TGAC_v2_gene2661, Tp57577_TGAC_v2_gene26612, Tp57577_TGAC_v2_gene26629, Tp57577_TGAC_v2_gene2666, Tp57577_TGAC_v2_gene26726, Tp57577_TGAC_v2_gene26761, Tp57577_TGAC_v2_gene2677, Tp57577_TGAC_v2_gene26787, Tp57577_TGAC_v2_gene26856, Tp57577_TGAC_v2_gene26892, Tp57577_TGAC_v2_gene26978, Tp57577_TGAC_v2_gene26991, Tp57577_TGAC_v2_gene27051, Tp57577_TGAC_v2_gene27077, Tp57577_TGAC_v2_gene27105, Tp57577_TGAC_v2_gene27143, Tp57577_TGAC_v2_gene2716,
Tp57577_TGAC_v2_gene27237, Tp57577_TGAC_v2_gene27249, Tp57577_TGAC_v2_gene27251, Tp57577_TGAC_v2_gene27265, Tp57577_TGAC_v2_gene2729, Tp57577_TGAC_v2_gene27295, Tp57577_TGAC_v2_gene27355, Tp57577_TGAC_v2_gene2736, Tp57577_TGAC_v2_gene27369, Tp57577_TGAC_v2_gene27409, Tp57577_TGAC_v2_gene27416, Tp57577_TGAC_v2_gene27441, Tp57577_TGAC_v2_gene27498, Tp57577_TGAC_v2_gene27512, Tp57577_TGAC_v2_gene27521, Tp57577_TGAC_v2_gene27527, Tp57577_TGAC_v2_gene27555, Tp57577_TGAC_v2_gene27560, Tp57577_TGAC_v2_gene27569, Tp57577_TGAC_v2_gene27648, Tp57577_TGAC_v2_gene27658, Tp57577_TGAC_v2_gene27674, Tp57577_TGAC_v2_gene27715, Tp57577_TGAC_v2_gene27746, Tp57577_TGAC_v2_gene27791,
Tp57577_TGAC_v2_gene27833, Tp57577_TGAC_v2_gene27856, Tp57577_TGAC_v2_gene27933, Tp57577_TGAC_v2_gene28003, Tp57577_TGAC_v2_gene28055, Tp57577_TGAC_v2_gene28060, Tp57577_TGAC_v2_gene28141, Tp57577_TGAC_v2_gene28237, Tp57577_TGAC_v2_gene28247, Tp57577_TGAC_v2_gene28249, Tp57577_TGAC_v2_gene28261, Tp57577_TGAC_v2_gene28286, Tp57577_TGAC_v2_gene28307, Tp57577_TGAC_v2_gene28360, Tp57577_TGAC_v2_gene28384, Tp57577_TGAC_v2_gene284, Tp57577_TGAC_v2_gene28401, Tp57577_TGAC_v2_gene28405, Tp57577_TGAC_v2_gene28428, Tp57577_TGAC_v2_gene28453, Tp57577_TGAC_v2_gene28471, Tp57577_TGAC_v2_gene28494, Tp57577_TGAC_v2_gene28542, Tp57577_TGAC_v2_gene28550, Tp57577_TGAC_v2_gene28552,
Tp57577_TGAC_v2_gene28610, Tp57577_TGAC_v2_gene28649, Tp57577_TGAC_v2_gene28651, Tp57577_TGAC_v2_gene28731, Tp57577_TGAC_v2_gene2875, Tp57577_TGAC_v2_gene28801, Tp57577_TGAC_v2_gene28820, Tp57577_TGAC_v2_gene28956, Tp57577_TGAC_v2_gene28986, Tp57577_TGAC_v2_gene29184, Tp57577_TGAC_v2_gene29198, Tp57577_TGAC_v2_gene292, Tp57577_TGAC_v2_gene29228, Tp57577_TGAC_v2_gene29232, Tp57577_TGAC_v2_gene29240, Tp57577_TGAC_v2_gene29284, Tp57577_TGAC_v2_gene29289, Tp57577_TGAC_v2_gene29299, Tp57577_TGAC_v2_gene29465, Tp57577_TGAC_v2_gene29538, Tp57577_TGAC_v2_gene29555, Tp57577_TGAC_v2_gene2959, Tp57577_TGAC_v2_gene29622, Tp57577_TGAC_v2_gene29623, Tp57577_TGAC_v2_gene29643,
Tp57577_TGAC_v2_gene2969, Tp57577_TGAC_v2_gene29696, Tp57577_TGAC_v2_gene29698, Tp57577_TGAC_v2_gene29728, Tp57577_TGAC_v2_gene29740, Tp57577_TGAC_v2_gene29773, Tp57577_TGAC_v2_gene29797, Tp57577_TGAC_v2_gene29806, Tp57577_TGAC_v2_gene29891, Tp57577_TGAC_v2_gene29931, Tp57577_TGAC_v2_gene29960, Tp57577_TGAC_v2_gene29988, Tp57577_TGAC_v2_gene30018, Tp57577_TGAC_v2_gene30023, Tp57577_TGAC_v2_gene30089, Tp57577_TGAC_v2_gene30151, Tp57577_TGAC_v2_gene30202, Tp57577_TGAC_v2_gene30215, Tp57577_TGAC_v2_gene30226, Tp57577_TGAC_v2_gene30242, Tp57577_TGAC_v2_gene30252, Tp57577_TGAC_v2_gene30255, Tp57577_TGAC_v2_gene30298, Tp57577_TGAC_v2_gene30384, Tp57577_TGAC_v2_gene30563,
Tp57577_TGAC_v2_gene30616, Tp57577_TGAC_v2_gene30629, Tp57577_TGAC_v2_gene30661, Tp57577_TGAC_v2_gene3070, Tp57577_TGAC_v2_gene30726, Tp57577_TGAC_v2_gene30757, Tp57577_TGAC_v2_gene30849, Tp57577_TGAC_v2_gene30930, Tp57577_TGAC_v2_gene30940, Tp57577_TGAC_v2_gene30986, Tp57577_TGAC_v2_gene30999, Tp57577_TGAC_v2_gene310, Tp57577_TGAC_v2_gene31021, Tp57577_TGAC_v2_gene31025, Tp57577_TGAC_v2_gene31096, Tp57577_TGAC_v2_gene31097, Tp57577_TGAC_v2_gene31111, Tp57577_TGAC_v2_gene31121, Tp57577_TGAC_v2_gene31124, Tp57577_TGAC_v2_gene31176, Tp57577_TGAC_v2_gene31177, Tp57577_TGAC_v2_gene31209, Tp57577_TGAC_v2_gene3122, Tp57577_TGAC_v2_gene31298, Tp57577_TGAC_v2_gene31341,
Tp57577_TGAC_v2_gene31461, Tp57577_TGAC_v2_gene31499, Tp57577_TGAC_v2_gene31503, Tp57577_TGAC_v2_gene31510, Tp57577_TGAC_v2_gene31568, Tp57577_TGAC_v2_gene31594, Tp57577_TGAC_v2_gene31626, Tp57577_TGAC_v2_gene31642, Tp57577_TGAC_v2_gene31769, Tp57577_TGAC_v2_gene31776, Tp57577_TGAC_v2_gene31800, Tp57577_TGAC_v2_gene31846, Tp57577_TGAC_v2_gene31904, Tp57577_TGAC_v2_gene31995, Tp57577_TGAC_v2_gene32130, Tp57577_TGAC_v2_gene32276, Tp57577_TGAC_v2_gene32289, Tp57577_TGAC_v2_gene32296, Tp57577_TGAC_v2_gene32305, Tp57577_TGAC_v2_gene32335, Tp57577_TGAC_v2_gene32340, Tp57577_TGAC_v2_gene3235, Tp57577_TGAC_v2_gene32398, Tp57577_TGAC_v2_gene32506, Tp57577_TGAC_v2_gene32525,
Tp57577_TGAC_v2_gene3254, Tp57577_TGAC_v2_gene3255, Tp57577_TGAC_v2_gene326, Tp57577_TGAC_v2_gene32624, Tp57577_TGAC_v2_gene32630, Tp57577_TGAC_v2_gene32663, Tp57577_TGAC_v2_gene32845, Tp57577_TGAC_v2_gene32886, Tp57577_TGAC_v2_gene32898, Tp57577_TGAC_v2_gene32912, Tp57577_TGAC_v2_gene32925, Tp57577_TGAC_v2_gene32931, Tp57577_TGAC_v2_gene32966, Tp57577_TGAC_v2_gene32967, Tp57577_TGAC_v2_gene32984, Tp57577_TGAC_v2_gene33, Tp57577_TGAC_v2_gene33003, Tp57577_TGAC_v2_gene33086, Tp57577_TGAC_v2_gene33099, Tp57577_TGAC_v2_gene33115, Tp57577_TGAC_v2_gene33130, Tp57577_TGAC_v2_gene3315, Tp57577_TGAC_v2_gene33174, Tp57577_TGAC_v2_gene33349, Tp57577_TGAC_v2_gene33430,
Tp57577_TGAC_v2_gene33509, Tp57577_TGAC_v2_gene33528, Tp57577_TGAC_v2_gene33556, Tp57577_TGAC_v2_gene3357, Tp57577_TGAC_v2_gene33575, Tp57577_TGAC_v2_gene33578, Tp57577_TGAC_v2_gene33579, Tp57577_TGAC_v2_gene33594, Tp57577_TGAC_v2_gene33602, Tp57577_TGAC_v2_gene33685, Tp57577_TGAC_v2_gene33705, Tp57577_TGAC_v2_gene3373, Tp57577_TGAC_v2_gene33763, Tp57577_TGAC_v2_gene33773, Tp57577_TGAC_v2_gene33825, Tp57577_TGAC_v2_gene33867, Tp57577_TGAC_v2_gene34006, Tp57577_TGAC_v2_gene34029, Tp57577_TGAC_v2_gene34123, Tp57577_TGAC_v2_gene3417, Tp57577_TGAC_v2_gene3418, Tp57577_TGAC_v2_gene34233, Tp57577_TGAC_v2_gene34315, Tp57577_TGAC_v2_gene34340, Tp57577_TGAC_v2_gene34364,
Tp57577_TGAC_v2_gene3445, Tp57577_TGAC_v2_gene34491, Tp57577_TGAC_v2_gene34535, Tp57577_TGAC_v2_gene34552, Tp57577_TGAC_v2_gene34565, Tp57577_TGAC_v2_gene34582, Tp57577_TGAC_v2_gene34631, Tp57577_TGAC_v2_gene34635, Tp57577_TGAC_v2_gene34718, Tp57577_TGAC_v2_gene34720, Tp57577_TGAC_v2_gene34723, Tp57577_TGAC_v2_gene34770, Tp57577_TGAC_v2_gene34776, Tp57577_TGAC_v2_gene34779, Tp57577_TGAC_v2_gene34799, Tp57577_TGAC_v2_gene34806, Tp57577_TGAC_v2_gene34897, Tp57577_TGAC_v2_gene34928, Tp57577_TGAC_v2_gene34957, Tp57577_TGAC_v2_gene35017, Tp57577_TGAC_v2_gene35045, Tp57577_TGAC_v2_gene35069, Tp57577_TGAC_v2_gene3508, Tp57577_TGAC_v2_gene35091, Tp57577_TGAC_v2_gene35095,
Tp57577_TGAC_v2_gene35145, Tp57577_TGAC_v2_gene35157, Tp57577_TGAC_v2_gene35170, Tp57577_TGAC_v2_gene35173, Tp57577_TGAC_v2_gene3518, Tp57577_TGAC_v2_gene35191, Tp57577_TGAC_v2_gene35317, Tp57577_TGAC_v2_gene35333, Tp57577_TGAC_v2_gene35346, Tp57577_TGAC_v2_gene35408, Tp57577_TGAC_v2_gene3542, Tp57577_TGAC_v2_gene35434, Tp57577_TGAC_v2_gene35471, Tp57577_TGAC_v2_gene35586, Tp57577_TGAC_v2_gene35656, Tp57577_TGAC_v2_gene35665, Tp57577_TGAC_v2_gene35709, Tp57577_TGAC_v2_gene35753, Tp57577_TGAC_v2_gene3578, Tp57577_TGAC_v2_gene35781, Tp57577_TGAC_v2_gene35805, Tp57577_TGAC_v2_gene35807, Tp57577_TGAC_v2_gene35810, Tp57577_TGAC_v2_gene35811, Tp57577_TGAC_v2_gene3585,
Tp57577_TGAC_v2_gene35929, Tp57577_TGAC_v2_gene35943, Tp57577_TGAC_v2_gene35950, Tp57577_TGAC_v2_gene35962, Tp57577_TGAC_v2_gene35998, Tp57577_TGAC_v2_gene36034, Tp57577_TGAC_v2_gene36076, Tp57577_TGAC_v2_gene36084, Tp57577_TGAC_v2_gene36086, Tp57577_TGAC_v2_gene36092, Tp57577_TGAC_v2_gene36098, Tp57577_TGAC_v2_gene36112, Tp57577_TGAC_v2_gene36132, Tp57577_TGAC_v2_gene36187, Tp57577_TGAC_v2_gene36190, Tp57577_TGAC_v2_gene36262, Tp57577_TGAC_v2_gene36322, Tp57577_TGAC_v2_gene36324, Tp57577_TGAC_v2_gene36410, Tp57577_TGAC_v2_gene36411, Tp57577_TGAC_v2_gene36455, Tp57577_TGAC_v2_gene36468, Tp57577_TGAC_v2_gene36469, Tp57577_TGAC_v2_gene36517, Tp57577_TGAC_v2_gene36519,
Tp57577_TGAC_v2_gene36556, Tp57577_TGAC_v2_gene36588, Tp57577_TGAC_v2_gene36675, Tp57577_TGAC_v2_gene36692, Tp57577_TGAC_v2_gene36696, Tp57577_TGAC_v2_gene36728, Tp57577_TGAC_v2_gene36778, Tp57577_TGAC_v2_gene36845, Tp57577_TGAC_v2_gene36847, Tp57577_TGAC_v2_gene36883, Tp57577_TGAC_v2_gene37024, Tp57577_TGAC_v2_gene37026, Tp57577_TGAC_v2_gene37129, Tp57577_TGAC_v2_gene37153, Tp57577_TGAC_v2_gene3716, Tp57577_TGAC_v2_gene37281, Tp57577_TGAC_v2_gene37302, Tp57577_TGAC_v2_gene37359, Tp57577_TGAC_v2_gene37368, Tp57577_TGAC_v2_gene37375, Tp57577_TGAC_v2_gene37405, Tp57577_TGAC_v2_gene37497, Tp57577_TGAC_v2_gene37523, Tp57577_TGAC_v2_gene37524, Tp57577_TGAC_v2_gene37539,
Tp57577_TGAC_v2_gene37556, Tp57577_TGAC_v2_gene37558, Tp57577_TGAC_v2_gene3756, Tp57577_TGAC_v2_gene37568, Tp57577_TGAC_v2_gene37609, Tp57577_TGAC_v2_gene37653, Tp57577_TGAC_v2_gene3766, Tp57577_TGAC_v2_gene37731, Tp57577_TGAC_v2_gene37759, Tp57577_TGAC_v2_gene37764, Tp57577_TGAC_v2_gene37780, Tp57577_TGAC_v2_gene37851, Tp57577_TGAC_v2_gene37883, Tp57577_TGAC_v2_gene37890, Tp57577_TGAC_v2_gene37990, Tp57577_TGAC_v2_gene38044, Tp57577_TGAC_v2_gene38067, Tp57577_TGAC_v2_gene38074, Tp57577_TGAC_v2_gene38102, Tp57577_TGAC_v2_gene38204, Tp57577_TGAC_v2_gene38256, Tp57577_TGAC_v2_gene38270, Tp57577_TGAC_v2_gene38283, Tp57577_TGAC_v2_gene38308, Tp57577_TGAC_v2_gene38373,
Tp57577_TGAC_v2_gene38376, Tp57577_TGAC_v2_gene38494, Tp57577_TGAC_v2_gene38503, Tp57577_TGAC_v2_gene38509, Tp57577_TGAC_v2_gene38525, Tp57577_TGAC_v2_gene38565, Tp57577_TGAC_v2_gene38578, Tp57577_TGAC_v2_gene38589, Tp57577_TGAC_v2_gene38609, Tp57577_TGAC_v2_gene38626, Tp57577_TGAC_v2_gene38687, Tp57577_TGAC_v2_gene38715, Tp57577_TGAC_v2_gene38742, Tp57577_TGAC_v2_gene38763, Tp57577_TGAC_v2_gene3877, Tp57577_TGAC_v2_gene38771, Tp57577_TGAC_v2_gene38782, Tp57577_TGAC_v2_gene38862, Tp57577_TGAC_v2_gene38912, Tp57577_TGAC_v2_gene39008, Tp57577_TGAC_v2_gene39014, Tp57577_TGAC_v2_gene39026, Tp57577_TGAC_v2_gene39035, Tp57577_TGAC_v2_gene39091, Tp57577_TGAC_v2_gene39137,
Tp57577_TGAC_v2_gene3922, Tp57577_TGAC_v2_gene39220, Tp57577_TGAC_v2_gene39233, Tp57577_TGAC_v2_gene39354, Tp57577_TGAC_v2_gene39366, Tp57577_TGAC_v2_gene39447, Tp57577_TGAC_v2_gene39449, Tp57577_TGAC_v2_gene39464, Tp57577_TGAC_v2_gene39473, Tp57577_TGAC_v2_gene39487, Tp57577_TGAC_v2_gene39497, Tp57577_TGAC_v2_gene39498, Tp57577_TGAC_v2_gene39503, Tp57577_TGAC_v2_gene39518, Tp57577_TGAC_v2_gene39547, Tp57577_TGAC_v2_gene39590, Tp57577_TGAC_v2_gene39596, Tp57577_TGAC_v2_gene39616, Tp57577_TGAC_v2_gene39636, Tp57577_TGAC_v2_gene39665, Tp57577_TGAC_v2_gene39672, Tp57577_TGAC_v2_gene39696, Tp57577_TGAC_v2_gene39716, Tp57577_TGAC_v2_gene3972, Tp57577_TGAC_v2_gene39758,
Tp57577_TGAC_v2_gene3977, Tp57577_TGAC_v2_gene39797, Tp57577_TGAC_v2_gene39925, Tp57577_TGAC_v2_gene3993, Tp57577_TGAC_v2_gene39970, Tp57577_TGAC_v2_gene40011, Tp57577_TGAC_v2_gene40033, Tp57577_TGAC_v2_gene40046, Tp57577_TGAC_v2_gene40114, Tp57577_TGAC_v2_gene40124, Tp57577_TGAC_v2_gene40129, Tp57577_TGAC_v2_gene40160, Tp57577_TGAC_v2_gene40199, Tp57577_TGAC_v2_gene40241, Tp57577_TGAC_v2_gene40257, Tp57577_TGAC_v2_gene40260, Tp57577_TGAC_v2_gene40280, Tp57577_TGAC_v2_gene40282, Tp57577_TGAC_v2_gene4030, Tp57577_TGAC_v2_gene40309, Tp57577_TGAC_v2_gene40365, Tp57577_TGAC_v2_gene4038, Tp57577_TGAC_v2_gene40380, Tp57577_TGAC_v2_gene40409, Tp57577_TGAC_v2_gene40435,
Tp57577_TGAC_v2_gene40445, Tp57577_TGAC_v2_gene40469, Tp57577_TGAC_v2_gene40470, Tp57577_TGAC_v2_gene40481, Tp57577_TGAC_v2_gene40608, Tp57577_TGAC_v2_gene40630, Tp57577_TGAC_v2_gene40667, Tp57577_TGAC_v2_gene40686, Tp57577_TGAC_v2_gene40687, Tp57577_TGAC_v2_gene40716, Tp57577_TGAC_v2_gene4072, Tp57577_TGAC_v2_gene40732, Tp57577_TGAC_v2_gene40734, Tp57577_TGAC_v2_gene40804, Tp57577_TGAC_v2_gene40844, Tp57577_TGAC_v2_gene40850, Tp57577_TGAC_v2_gene412, Tp57577_TGAC_v2_gene4128, Tp57577_TGAC_v2_gene422, Tp57577_TGAC_v2_gene4259, Tp57577_TGAC_v2_gene427, Tp57577_TGAC_v2_gene4317, Tp57577_TGAC_v2_gene4373, Tp57577_TGAC_v2_gene4514, Tp57577_TGAC_v2_gene4558,
Tp57577_TGAC_v2_gene4607, Tp57577_TGAC_v2_gene4742, Tp57577_TGAC_v2_gene478, Tp57577_TGAC_v2_gene479, Tp57577_TGAC_v2_gene4839, Tp57577_TGAC_v2_gene485, Tp57577_TGAC_v2_gene4876, Tp57577_TGAC_v2_gene4977, Tp57577_TGAC_v2_gene5129, Tp57577_TGAC_v2_gene5141, Tp57577_TGAC_v2_gene5175, Tp57577_TGAC_v2_gene5198, Tp57577_TGAC_v2_gene5208, Tp57577_TGAC_v2_gene5252, Tp57577_TGAC_v2_gene5326, Tp57577_TGAC_v2_gene541, Tp57577_TGAC_v2_gene5477, Tp57577_TGAC_v2_gene5508, Tp57577_TGAC_v2_gene5530, Tp57577_TGAC_v2_gene555, Tp57577_TGAC_v2_gene5556, Tp57577_TGAC_v2_gene5583, Tp57577_TGAC_v2_gene5598, Tp57577_TGAC_v2_gene5612, Tp57577_TGAC_v2_gene5650,
Tp57577_TGAC_v2_gene5652, Tp57577_TGAC_v2_gene5656, Tp57577_TGAC_v2_gene5701, Tp57577_TGAC_v2_gene5825, Tp57577_TGAC_v2_gene5835, Tp57577_TGAC_v2_gene591, Tp57577_TGAC_v2_gene5937, Tp57577_TGAC_v2_gene5942, Tp57577_TGAC_v2_gene6050, Tp57577_TGAC_v2_gene6058, Tp57577_TGAC_v2_gene609, Tp57577_TGAC_v2_gene622, Tp57577_TGAC_v2_gene6368, Tp57577_TGAC_v2_gene6422, Tp57577_TGAC_v2_gene6470, Tp57577_TGAC_v2_gene6473, Tp57577_TGAC_v2_gene6500, Tp57577_TGAC_v2_gene6549, Tp57577_TGAC_v2_gene6561, Tp57577_TGAC_v2_gene6579, Tp57577_TGAC_v2_gene6581, Tp57577_TGAC_v2_gene6746, Tp57577_TGAC_v2_gene6759, Tp57577_TGAC_v2_gene679, Tp57577_TGAC_v2_gene6821,
Tp57577_TGAC_v2_gene6890, Tp57577_TGAC_v2_gene6913, Tp57577_TGAC_v2_gene6939, Tp57577_TGAC_v2_gene6957, Tp57577_TGAC_v2_gene697, Tp57577_TGAC_v2_gene6992, Tp57577_TGAC_v2_gene7005, Tp57577_TGAC_v2_gene7011, Tp57577_TGAC_v2_gene7025, Tp57577_TGAC_v2_gene7033, Tp57577_TGAC_v2_gene710, Tp57577_TGAC_v2_gene7102, Tp57577_TGAC_v2_gene711, Tp57577_TGAC_v2_gene7123, Tp57577_TGAC_v2_gene716, Tp57577_TGAC_v2_gene7164, Tp57577_TGAC_v2_gene7167, Tp57577_TGAC_v2_gene7215, Tp57577_TGAC_v2_gene7248, Tp57577_TGAC_v2_gene7277, Tp57577_TGAC_v2_gene7289, Tp57577_TGAC_v2_gene7322, Tp57577_TGAC_v2_gene735, Tp57577_TGAC_v2_gene7352, Tp57577_TGAC_v2_gene7367,
Tp57577_TGAC_v2_gene7415, Tp57577_TGAC_v2_gene7492, Tp57577_TGAC_v2_gene7526, Tp57577_TGAC_v2_gene7533, Tp57577_TGAC_v2_gene7536, Tp57577_TGAC_v2_gene758, Tp57577_TGAC_v2_gene7677, Tp57577_TGAC_v2_gene7690, Tp57577_TGAC_v2_gene7875, Tp57577_TGAC_v2_gene7897, Tp57577_TGAC_v2_gene7930, Tp57577_TGAC_v2_gene8103, Tp57577_TGAC_v2_gene8177, Tp57577_TGAC_v2_gene8182, Tp57577_TGAC_v2_gene8194, Tp57577_TGAC_v2_gene82, Tp57577_TGAC_v2_gene8236, Tp57577_TGAC_v2_gene8265, Tp57577_TGAC_v2_gene849, Tp57577_TGAC_v2_gene865, Tp57577_TGAC_v2_gene867, Tp57577_TGAC_v2_gene8670, Tp57577_TGAC_v2_gene8679, Tp57577_TGAC_v2_gene868, Tp57577_TGAC_v2_gene870,
Tp57577_TGAC_v2_gene8732, Tp57577_TGAC_v2_gene885, Tp57577_TGAC_v2_gene8939, Tp57577_TGAC_v2_gene8965, Tp57577_TGAC_v2_gene9043, Tp57577_TGAC_v2_gene9116, Tp57577_TGAC_v2_gene9128, Tp57577_TGAC_v2_gene9129, Tp57577_TGAC_v2_gene9154, Tp57577_TGAC_v2_gene917, Tp57577_TGAC_v2_gene9239, Tp57577_TGAC_v2_gene924, Tp57577_TGAC_v2_gene9295, Tp57577_TGAC_v2_gene9296, Tp57577_TGAC_v2_gene9340, Tp57577_TGAC_v2_gene9343, Tp57577_TGAC_v2_gene9359, Tp57577_TGAC_v2_gene9421, Tp57577_TGAC_v2_gene9427, Tp57577_TGAC_v2_gene9431, Tp57577_TGAC_v2_gene9463, Tp57577_TGAC_v2_gene9477, Tp57577_TGAC_v2_gene9511, Tp57577_TGAC_v2_gene9554, Tp57577_TGAC_v2_gene9556,
Tp57577_TGAC_v2_gene9588, Tp57577_TGAC_v2_gene9615, Tp57577_TGAC_v2_gene9691, Tp57577_TGAC_v2_gene9790, Tp57577_TGAC_v2_gene9827, Tp57577_TGAC_v2_gene9868, Tp57577_TGAC_v2_gene9901, Tp57577_TGAC_v2_gene9914, Tp57577_TGAC_v2_gene9927, Tp57577_TGAC_v2_gene996, Tp57577_TGAC_v2_gene9969

Regulon: Tp57577_TGAC_v2_gene25734 targets
